pyruvate fermentation to acetate IV

Organism: Lactococcus lactis 1064-C11
Source: Lactococcus_lactis_1064_C11_PGDB PathoLogic 1.0 (computationally predicted pathway/genome database)

Identifier: PWY-5485
Synonyms: pyruvic acid fermentation to acetic acid IV
Pathway class: Pyruvate Fermentation to Acetate
Sub-pathways: acetate and ATP formation from acetyl-CoA I
Evidence: computational

Reaction steps:
1. pyruvate + coenzyme A => formate + acetyl-CoA (EC 2.3.1.54; PYRUVFORMLY-RXN)
   enzyme: Formate acetyltransferase, encoded by pflB (PPHIGDPK_00550)
[acetate and ATP formation from acetyl-CoA I]
2. phosphate + acetyl-CoA <=> acetyl phosphate + coenzyme A (EC 2.3.1.8; PHOSACETYLTRANS-RXN)
   enzyme: Phosphate acetyltransferase, encoded by pta (PPHIGDPK_00437)
3. ADP + acetyl phosphate <=> ATP + acetate (EC 2.7.2.15, 2.7.2.1; ACETATEKIN-RXN)
   enzyme: Acetate kinase, encoded by ackA_1 (PPHIGDPK_01661), ackA_2 (PPHIGDPK_01662)

Genes (4): pflB, pta, ackA_1, ackA_2
